Molybdopterin biosynthesis in Methylovulum psychrotolerans HV10 M2

Genome GCF_002209385.1 (Gammaproteobacteria); 12 of 12 orthologous groups present.

- ModA, ABC-type molybdate transport system, periplasmic component (COG0725): CEK71_RS07980 (WP_088618901.1, 252 aa)
- ModB, ABC-type molybdate transport system, permease component (COG4149): CEK71_RS07975 (WP_088618900.1, 230 aa)
- ModC, ABC-type molybdate transport system, ATPase component (COG4148): CEK71_RS06770 (WP_088618674.1, 372 aa), CEK71_RS07970 (WP_088618899.1, 214 aa)
- MoaA, GTP 3',8-cyclase MoaA (COG2896; EC 4.1.99.22): CEK71_RS15380 (WP_088620206.1, 335 aa)
- MoaC, Molybdenum cofactor biosynthesis enzyme MoaC (COG0315; EC 4.6.1.17): CEK71_RS10475 (WP_088619337.1, 158 aa)
- MoaE, Molybdopterin synthase catalytic subunit MoaE (COG0314; EC 2.8.1.12): CEK71_RS10485 (WP_088619338.1, 151 aa)
- MoaD, Molybdopterin synthase sulfur carrier subunit MoaD (COG1977; EC 2.8.1.12): CEK71_RS10480 (WP_088621575.1, 77 aa)
- MobA, Molybdopterin-guanine dinucleotide biosynthesis protein A (COG0746; EC 2.7.7.77): CEK71_RS12515 (WP_088619705.1, 196 aa)
- MobB, Molybdopterin-guanine dinucleotide biosynthesis adapter protein (COG1763): CEK71_RS03895 (WP_088618157.1, 173 aa)
- ThiF, Molybdopterin biosynthesis adenylyltransferase (COG0476; EC 2.7.7.80): CEK71_RS01915 (WP_088617804.1, 250 aa)
- MoeA, Molybdopterin Mo-transferase (COG0303; EC 2.10.1.1): CEK71_RS03900 (WP_088618158.1, 414 aa)
- MoaB, Molybdopterin adenylyltransferase MoaB/MogA (COG0521; EC 2.7.7.75): CEK71_RS12365 (WP_088619678.1, 173 aa)
